Organism: Eudromia elegans. Proteins placed by automatic annotation (unreviewed entries).

Member: gluconokinase (EC 2.7.1.12). Genes: Idnk (EUDELE_R12489, A0A7K7V5W3)
  D-gluconate + ATP = 6-phospho-D-gluconate + ADP + H(+) [RHEA:19433]

Pathway: D-gluconate degradation (carbohydrate acid metabolism) in Eudromia elegans.
